Minicystis-rosea (paromita98/RECONSTRUCTION-OF-GENOME-SCALE-METABOLIC-MODEL): even iso-branched-chain fatty acid biosynthesis
Organism: Minicystis rosea
71 reactions and 20 genes.

1. L-Leucine:2-oxoglutarate aminotransferase (rxn00806_c0), EC 2.6.1.42
   2-Oxoglutarate + L-Leucine ⇌ L-Glutamate + 4MOP  (cytosol)

2. L-Valine:2-oxoglutarate aminotransferase (rxn00903_c0), EC 2.6.1.42
   2-Oxoglutarate + L-Valine ⇌ L-Glutamate + 3-Methyl-2-oxobutanoate  (cytosol)

3. L-Isoleucine:2-oxoglutarate aminotransferase (rxn01575_c0), EC 2.6.1.42
   2-Oxoglutarate + L-Isoleucine ⇌ L-Glutamate + 3MOP  (cytosol)

4. (S)-3-methyl-2-oxopentanoate:NAD+ 2-oxidoreductase (CoA-methylbutanoylating) (rxn02269_c0), EC 1.2.1.25
   NAD + CoA + 3MOP → CO2 + NADH + 2-Methylbutyryl-CoA  (cytosol)
   Genes: NZ_CP016211_1_259446_260399 and (NZ_CP016211_1_260773_261744 or NZ_CP016211_1_3403558_3402611)

5. 3-methyl-2-oxobutanoate:NAD+ oxidoreductase (CoA-mehtylpropanoylating) (rxn00899_c0), EC 1.2.1.25
   NAD + CoA + 3-Methyl-2-oxobutanoate → CO2 + NADH + Isobutyryl-CoA  (cytosol)
   Genes: NZ_CP016211_1_259446_260399 and (NZ_CP016211_1_260773_261744 or NZ_CP016211_1_3403558_3402611)

6. 4-methyl-2-oxopentanoate:NAD+ oxidoreductase (CoA-mehtylpropanoylating) (rxn01207_c0), EC 1.2.1.25
   NAD + CoA + 4MOP → CO2 + NADH + Isovaleryl-CoA  (cytosol)
   Genes: NZ_CP016211_1_259446_260399 and (NZ_CP016211_1_260773_261744 or NZ_CP016211_1_3403558_3402611)

7. Dodecanoyl-[acyl-carrier protein]:malonyl-CoA C-acyltransferase(decarboxylating, oxoacyl- and enoyl-reducing) (rxn05324_c0), EC 2.3.1.86
   H+ + NADH + (2E)-Dodecenoyl-[acp] → NAD + Dodecanoyl-ACP  (cytosol)
   Genes: NZ_CP016211_1_13304001_13305551 or NZ_CP016211_1_13551650_13550145 or NZ_CP016211_1_3178756_3177104 or NZ_CP016211_1_5282130_5280631 or NZ_CP016211_1_8035431_8036960 or NZ_CP016211_1_8438867_8440465 or NZ_CP016211_1_9373393_9375018

8. dodecanoyl-[acyl-carrier-protein]:malonyl-[acyl-carrier-protein] C-acyltransferase (decarboxylating) (rxn05345_c0), EC 2.3.1.86
   H+ + Dodecanoyl-ACP + Malonyl-acyl-carrierprotein- → CO2 + 3-oxotetradecanoyl-acp + ACP  (cytosol)
   Genes: NZ_CP016211_1_13304001_13305551 or NZ_CP016211_1_13551650_13550145 or NZ_CP016211_1_13983376_13982402 or NZ_CP016211_1_3178756_3177104 or NZ_CP016211_1_3443720_3442746 or NZ_CP016211_1_5282130_5280631 or NZ_CP016211_1_5654920_5653655 or NZ_CP016211_1_5961538_5960567 or NZ_CP016211_1_8035431_8036960 or NZ_CP016211_1_8438867_8440465 or NZ_CP016211_1_9373393_9375018

9. (3R)-3-Hydroxytetradecanoyl-[acyl-carrier-protein]:NADP+ oxidoreductase (rxn05342_c0), EC 2.3.1.86
   NADP + HMA ⇌ H+ + NADPH + 3-oxotetradecanoyl-acp  (cytosol)
   Genes: NZ_CP016211_1_13304001_13305551 or NZ_CP016211_1_13551650_13550145 or NZ_CP016211_1_3178756_3177104 or NZ_CP016211_1_3427563_3426823 or NZ_CP016211_1_5282130_5280631 or NZ_CP016211_1_8035431_8036960 or NZ_CP016211_1_8438867_8440465 or NZ_CP016211_1_9373393_9375018

10. Dodecanoyl-[acyl-carrier-protein] hydrolase (rxn06556_c0), EC 3.1.2.21
   H2O + Dodecanoyl-ACP → H+ + ACP + ddca  (cytosol)
   Genes: NZ_CP016211_1_2309254_2307209 or NZ_CP016211_1_4736361_4734124 or NZ_CP016211_1_5119726_5121930 or NZ_CP016211_1_5125871_5124018 or NZ_CP016211_1_5372550_5370310

11. (3R)-3-Hydroxybutanoyl-[acyl-carrier-protein] hydro-lyase (rxn05329_c0), EC 4.2.1.59, 4.2.1.58, 4.2.1.60, 4.2.1.61
   (R)-3-Hydroxybutanoyl-[acyl-carrier protein] → H2O + But-2-enoyl-[acyl-carrier protein]  (cytosol)

12. Butyryl-[acyl-carrier protein]:malonyl-CoA C-acyltransferase(decarboxylating, oxoacyl- and enoyl-reducing) (rxn05322_c0), EC 2.3.1.86
   H+ + NADH + But-2-enoyl-[acyl-carrier protein] → NAD + Butyryl-ACP  (cytosol)
   Genes: NZ_CP016211_1_13304001_13305551 or NZ_CP016211_1_13551650_13550145 or NZ_CP016211_1_3178756_3177104 or NZ_CP016211_1_5282130_5280631 or NZ_CP016211_1_8035431_8036960 or NZ_CP016211_1_8438867_8440465 or NZ_CP016211_1_9373393_9375018

13. butyryl-[acyl-carrier protein]:malonyl-[acyl-carrier-protein] C-acyltransferase (decarboxylating) (rxn05346_c0), EC 2.3.1.86
   H+ + Butyryl-ACP + Malonyl-acyl-carrierprotein- → CO2 + 3-Oxohexanoyl-[acp] + ACP  (cytosol)
   Genes: NZ_CP016211_1_13304001_13305551 or NZ_CP016211_1_13551650_13550145 or NZ_CP016211_1_13983376_13982402 or NZ_CP016211_1_3178756_3177104 or NZ_CP016211_1_3443720_3442746 or NZ_CP016211_1_5282130_5280631 or NZ_CP016211_1_5654920_5653655 or NZ_CP016211_1_5961538_5960567 or NZ_CP016211_1_8035431_8036960 or NZ_CP016211_1_8438867_8440465 or NZ_CP016211_1_9373393_9375018

14. (3R)-3-Hydroxyhexanoyl-[acyl-carrier-protein]:NADP+ oxidoreductase (rxn05337_c0), EC 2.3.1.86
   NADP + D-3-Hydroxyhexanoyl-[acp] ⇌ H+ + NADPH + 3-Oxohexanoyl-[acp]  (cytosol)
   Genes: NZ_CP016211_1_13304001_13305551 or NZ_CP016211_1_13551650_13550145 or NZ_CP016211_1_3178756_3177104 or NZ_CP016211_1_3427563_3426823 or NZ_CP016211_1_5282130_5280631 or NZ_CP016211_1_8035431_8036960 or NZ_CP016211_1_8438867_8440465 or NZ_CP016211_1_9373393_9375018

15. Butyryl-[acyl-carrier protein]:malonyl-CoA C-acyltransferase(decarboxylating, oxoacyl- and enoyl-reducing and thioester-hydrolysing) (rxn05353_c0), EC 1.3.1.104, 1.3.1.10
   H+ + NADPH + But-2-enoyl-[acyl-carrier protein] → NADP + Butyryl-ACP  (cytosol)

16. 3-hydroxyacyl-[acyl-carrier-protein] dehydratase (n-C4:0) (rxn07981_c0), EC 4.2.1.59, 4.2.1.58, 4.2.1.60, 4.2.1.61
   (R)-3-Hydroxyacyl-[acyl-carrier protein] ⇌ H2O + But-2-enoyl-[acyl-carrier protein]  (cytosol)

17. (3R)-3-Hydroxybutanoyl-[acyl-carrier-protein] hydro-lyase (rxn05330_c0), EC 2.3.1.86
   D-3-Hydroxyhexanoyl-[acp] ⇌ H2O + (2E)-Hexenoyl-[acp]  (cytosol)
   Genes: NZ_CP016211_1_13304001_13305551 or NZ_CP016211_1_13551650_13550145 or NZ_CP016211_1_3178756_3177104 or NZ_CP016211_1_5282130_5280631 or NZ_CP016211_1_8035431_8036960 or NZ_CP016211_1_8438867_8440465 or NZ_CP016211_1_9373393_9375018

18. Hexanoyl-[acyl-carrier protein]:malonyl-CoA C-acyltransferase(decarboxylating, oxoacyl- and enoyl-reducing) (rxn05326_c0), EC 2.3.1.86
   H+ + NADH + (2E)-Hexenoyl-[acp] → NAD + Hexanoyl-ACP  (cytosol)
   Genes: NZ_CP016211_1_13304001_13305551 or NZ_CP016211_1_13551650_13550145 or NZ_CP016211_1_3178756_3177104 or NZ_CP016211_1_5282130_5280631 or NZ_CP016211_1_8035431_8036960 or NZ_CP016211_1_8438867_8440465 or NZ_CP016211_1_9373393_9375018

19. hexanoyl-[acyl-carrier protein]:malonyl-[acyl-carrier-protein] C-acyltransferase (decarboxylating) (rxn05350_c0), EC 2.3.1.86
   H+ + Hexanoyl-ACP + Malonyl-acyl-carrierprotein- → CO2 + 3-oxooctanoyl-acp + ACP  (cytosol)
   Genes: NZ_CP016211_1_13304001_13305551 or NZ_CP016211_1_13551650_13550145 or NZ_CP016211_1_13983376_13982402 or NZ_CP016211_1_3178756_3177104 or NZ_CP016211_1_3443720_3442746 or NZ_CP016211_1_5282130_5280631 or NZ_CP016211_1_5654920_5653655 or NZ_CP016211_1_5961538_5960567 or NZ_CP016211_1_8035431_8036960 or NZ_CP016211_1_8438867_8440465 or NZ_CP016211_1_9373393_9375018

20. (3R)-3-Hydroxyoctanoyl-[acyl-carrier-protein]:NADP+ oxidoreductase (rxn05341_c0), EC 2.3.1.86
   NADP + (R)-3-Hydroxyoctanoyl-[acyl-carrier protein] ⇌ H+ + NADPH + 3-oxooctanoyl-acp  (cytosol)
   Genes: NZ_CP016211_1_13304001_13305551 or NZ_CP016211_1_13551650_13550145 or NZ_CP016211_1_3178756_3177104 or NZ_CP016211_1_3427563_3426823 or NZ_CP016211_1_5282130_5280631 or NZ_CP016211_1_8035431_8036960 or NZ_CP016211_1_8438867_8440465 or NZ_CP016211_1_9373393_9375018

21. Hexanoyl-[acyl-carrier protein]:oxoacyl- and enoyl-reducing and thioester-hydrolysing) (rxn05357_c0), EC 2.3.1.86, 2.3.1.85
   H+ + NADPH + (2E)-Hexenoyl-[acp] → NADP + Hexanoyl-ACP  (cytosol)
   Genes: NZ_CP016211_1_13304001_13305551 or NZ_CP016211_1_13551650_13550145 or NZ_CP016211_1_3178756_3177104 or NZ_CP016211_1_5282130_5280631 or NZ_CP016211_1_8035431_8036960 or NZ_CP016211_1_8438867_8440465 or NZ_CP016211_1_9373393_9375018

22. (3R)-3-Hydroxypalmitoyl-[acyl-carrier-protein] hydro-lyase (rxn05332_c0), EC 2.3.1.86
   R-3-hydroxypalmitoyl-acyl-carrierprotein- ⇌ H2O + (2E)-Hexadecenoyl-[acp]  (cytosol)
   Genes: NZ_CP016211_1_13304001_13305551 or NZ_CP016211_1_13551650_13550145 or NZ_CP016211_1_3178756_3177104 or NZ_CP016211_1_5282130_5280631 or NZ_CP016211_1_8035431_8036960 or NZ_CP016211_1_8438867_8440465 or NZ_CP016211_1_9373393_9375018

23. Hexadecanoyl-[acyl-carrier protein]:malonyl-CoA C-acyltransferase(decarboxylating, oxoacyl- and enoyl-reducing) (rxn05328_c0), EC 2.3.1.86
   H+ + NADH + (2E)-Hexadecenoyl-[acp] → NAD + hexadecanoyl-acp  (cytosol)
   Genes: NZ_CP016211_1_13304001_13305551 or NZ_CP016211_1_13551650_13550145 or NZ_CP016211_1_3178756_3177104 or NZ_CP016211_1_5282130_5280631 or NZ_CP016211_1_8035431_8036960 or NZ_CP016211_1_8438867_8440465 or NZ_CP016211_1_9373393_9375018

24. Hexadecanoyl-[acyl-carrier protein:malonyl-CoA C-acyltransferase(decarboxylating, oxoacyl- and enoyl-reducing and thioester-hydrolysing) (rxn05354_c0), EC 2.3.1.86, 2.3.1.85
   H+ + NADPH + (2E)-Hexadecenoyl-[acp] → NADP + hexadecanoyl-acp  (cytosol)
   Genes: NZ_CP016211_1_13304001_13305551 or NZ_CP016211_1_13551650_13550145 or NZ_CP016211_1_3178756_3177104 or NZ_CP016211_1_5282130_5280631 or NZ_CP016211_1_8035431_8036960 or NZ_CP016211_1_8438867_8440465 or NZ_CP016211_1_9373393_9375018

25. trans hexadecenoyl-[acp] reductase (rxn08392_c0), EC 1.3.1.9
   H+ + NADH + (2E)-Hexadecenoyl-[acp] → NAD + Palmitoyl-ACP  (cytosol)

26. trans hexadecenoyl-[acp] reductase (NADPH, B-specific) (rxn08393_c0), EC 1.3.1.10, 1.3.1.104, 1.3.1.39
   H+ + NADPH + (2E)-Hexadecenoyl-[acp] ⇌ NADP + Palmitoyl-ACP  (cytosol)

27. (3R)-3-Hydroxybutanoyl-[acyl-carrier-protein] hydro-lyase (rxn05334_c0), EC 2.3.1.86
   (R)-3-Hydroxyoctanoyl-[acyl-carrier protein] → H2O + (2E)-Octenoyl-[acp]  (cytosol)
   Genes: NZ_CP016211_1_13304001_13305551 or NZ_CP016211_1_13551650_13550145 or NZ_CP016211_1_3178756_3177104 or NZ_CP016211_1_5282130_5280631 or NZ_CP016211_1_8035431_8036960 or NZ_CP016211_1_8438867_8440465 or NZ_CP016211_1_9373393_9375018

28. Octanoyl-[acyl-carrier protein]:malonyl-CoA C-acyltransferase(decarboxylating, oxoacyl- and enoyl-reducing) (rxn05325_c0), EC 2.3.1.86
   H+ + NADH + (2E)-Octenoyl-[acp] → NAD + Octanoyl-ACP  (cytosol)
   Genes: NZ_CP016211_1_13304001_13305551 or NZ_CP016211_1_13551650_13550145 or NZ_CP016211_1_3178756_3177104 or NZ_CP016211_1_5282130_5280631 or NZ_CP016211_1_8035431_8036960 or NZ_CP016211_1_8438867_8440465 or NZ_CP016211_1_9373393_9375018

29. Octanoyl-[acyl-carrier protein]:malonyl-[acyl-carrier-protein] C-acyltransferase (decarboxylating) (rxn05343_c0), EC 2.3.1.86
   H+ + Octanoyl-ACP + Malonyl-acyl-carrierprotein- → CO2 + 3-oxodecanoyl-acp + ACP  (cytosol)
   Genes: NZ_CP016211_1_13304001_13305551 or NZ_CP016211_1_13551650_13550145 or NZ_CP016211_1_13983376_13982402 or NZ_CP016211_1_3178756_3177104 or NZ_CP016211_1_3443720_3442746 or NZ_CP016211_1_5282130_5280631 or NZ_CP016211_1_5654920_5653655 or NZ_CP016211_1_5961538_5960567 or NZ_CP016211_1_8035431_8036960 or NZ_CP016211_1_8438867_8440465 or NZ_CP016211_1_9373393_9375018

30. (3R)-3-Hydroxydecanoyl-[acyl-carrier-protein]:NADP+ oxidoreductase (rxn05338_c0), EC 2.3.1.86
   H+ + NADPH + 3-oxodecanoyl-acp → NADP + (R)-3-Hydroxydecanoyl-[acyl-carrier protein]  (cytosol)
   Genes: NZ_CP016211_1_13304001_13305551 or NZ_CP016211_1_13551650_13550145 or NZ_CP016211_1_3178756_3177104 or NZ_CP016211_1_3427563_3426823 or NZ_CP016211_1_5282130_5280631 or NZ_CP016211_1_8035431_8036960 or NZ_CP016211_1_8438867_8440465 or NZ_CP016211_1_9373393_9375018

31. (3R)-3-Hydroxybutanoyl-[acyl-carrier-protein] hydro-lyase (rxn05333_c0), EC 2.3.1.86
   (R)-3-Hydroxydecanoyl-[acyl-carrier protein] ⇌ H2O + (2E)-Decenoyl-[acp]  (cytosol)
   Genes: NZ_CP016211_1_13304001_13305551 or NZ_CP016211_1_13551650_13550145 or NZ_CP016211_1_3178756_3177104 or NZ_CP016211_1_5282130_5280631 or NZ_CP016211_1_8035431_8036960 or NZ_CP016211_1_8438867_8440465 or NZ_CP016211_1_9373393_9375018

32. Decanoyl-[acyl-carrier protein]:malonyl-CoA C-acyltransferase(decarboxylating, oxoacyl- and enoyl-reducing) (rxn05327_c0), EC 2.3.1.86
   H+ + NADH + (2E)-Decenoyl-[acp] → NAD + Decanoyl-ACP  (cytosol)
   Genes: NZ_CP016211_1_13304001_13305551 or NZ_CP016211_1_13551650_13550145 or NZ_CP016211_1_3178756_3177104 or NZ_CP016211_1_5282130_5280631 or NZ_CP016211_1_8035431_8036960 or NZ_CP016211_1_8438867_8440465 or NZ_CP016211_1_9373393_9375018

33. Decanoyl-[acyl-carrier protein]:malonyl-[acyl-carrier-protein] C-acyltransferase (decarboxylating) (rxn05348_c0), EC 2.3.1.86
   H+ + Decanoyl-ACP + Malonyl-acyl-carrierprotein- → CO2 + 3-oxododecanoyl-acp + ACP  (cytosol)
   Genes: NZ_CP016211_1_13304001_13305551 or NZ_CP016211_1_13551650_13550145 or NZ_CP016211_1_13983376_13982402 or NZ_CP016211_1_3178756_3177104 or NZ_CP016211_1_3443720_3442746 or NZ_CP016211_1_5282130_5280631 or NZ_CP016211_1_5654920_5653655 or NZ_CP016211_1_5961538_5960567 or NZ_CP016211_1_8035431_8036960 or NZ_CP016211_1_8438867_8440465 or NZ_CP016211_1_9373393_9375018

34. (3R)-3-Hydroxydodecanoyl-[acyl-carrier-protein]:NADP+ oxidoreductase (rxn05340_c0), EC 2.3.1.86
   NADP + D-3-Hydroxydodecanoyl-[acp] ⇌ H+ + NADPH + 3-oxododecanoyl-acp  (cytosol)
   Genes: NZ_CP016211_1_13304001_13305551 or NZ_CP016211_1_13551650_13550145 or NZ_CP016211_1_3178756_3177104 or NZ_CP016211_1_3427563_3426823 or NZ_CP016211_1_5282130_5280631 or NZ_CP016211_1_8035431_8036960 or NZ_CP016211_1_8438867_8440465 or NZ_CP016211_1_9373393_9375018

35. fatty-acyl-ACP hydrolase (rxn08433_c0), EC 3.1.2.14
   H2O + Decanoyl-ACP → H+ + ACP + Decanoate  (cytosol)

36. Decanoyl-[acyl-carrier protein]:malonyl-CoA C-acyltransferase(decarboxylating, oxoacyl- and enoyl-reducing and thioester-hydrolysing) (rxn05356_c0), EC 2.3.1.86, 2.3.1.85
   H+ + NADPH + (2E)-Decenoyl-[acp] → NADP + Decanoyl-ACP  (cytosol)
   Genes: NZ_CP016211_1_13304001_13305551 or NZ_CP016211_1_13551650_13550145 or NZ_CP016211_1_3178756_3177104 or NZ_CP016211_1_5282130_5280631 or NZ_CP016211_1_8035431_8036960 or NZ_CP016211_1_8438867_8440465 or NZ_CP016211_1_9373393_9375018

37. fatty-acyl-ACP hydrolase (rxn08438_c0), EC 3.1.2.14
   H2O + Octanoyl-ACP → H+ + ACP + octanoate  (cytosol)

38. Octanoyl-[acyl-carrier protein]:malonyl-CoA C-acyltransferase(decarboxylating, oxoacyl- and enoyl-reducing and thioester-hydrolysing) (rxn05352_c0), EC 2.3.1.86, 2.3.1.85
   H+ + NADPH + (2E)-Octenoyl-[acp] → NADP + Octanoyl-ACP  (cytosol)
   Genes: NZ_CP016211_1_13304001_13305551 or NZ_CP016211_1_13551650_13550145 or NZ_CP016211_1_3178756_3177104 or NZ_CP016211_1_5282130_5280631 or NZ_CP016211_1_8035431_8036960 or NZ_CP016211_1_8438867_8440465 or NZ_CP016211_1_9373393_9375018

39. (3R)-3-Hydroxypalmitoyl-[acyl-carrier-protein] hydro-lyase (rxn05335_c0), EC 2.3.1.86
   HMA ⇌ H2O + (2E)-Tetradecenoyl-[acp]  (cytosol)
   Genes: NZ_CP016211_1_13304001_13305551 or NZ_CP016211_1_13551650_13550145 or NZ_CP016211_1_3178756_3177104 or NZ_CP016211_1_5282130_5280631 or NZ_CP016211_1_8035431_8036960 or NZ_CP016211_1_8438867_8440465 or NZ_CP016211_1_9373393_9375018

40. Tetradecanoyl-[acyl-carrier protein]:malonyl-CoA C-acyltransferase(decarboxylating, oxoacyl- and enoyl-reducing) (rxn05323_c0), EC 2.3.1.86
   H+ + NADH + (2E)-Tetradecenoyl-[acp] → NAD + Myristoyl-ACP  (cytosol)
   Genes: NZ_CP016211_1_13304001_13305551 or NZ_CP016211_1_13551650_13550145 or NZ_CP016211_1_3178756_3177104 or NZ_CP016211_1_5282130_5280631 or NZ_CP016211_1_8035431_8036960 or NZ_CP016211_1_8438867_8440465 or NZ_CP016211_1_9373393_9375018

41. Tetradecanoyl-[acyl-carrier protein]:malonyl-[acyl-carrier-protein] C-acyltransferase (decarboxylating) (rxn05344_c0), EC 2.3.1.86
   H+ + Myristoyl-ACP + Malonyl-acyl-carrierprotein- → CO2 + 3-oxohexadecanoyl-acp + ACP  (cytosol)
   Genes: NZ_CP016211_1_13304001_13305551 or NZ_CP016211_1_13551650_13550145 or NZ_CP016211_1_13983376_13982402 or NZ_CP016211_1_3178756_3177104 or NZ_CP016211_1_3443720_3442746 or NZ_CP016211_1_5282130_5280631 or NZ_CP016211_1_5654920_5653655 or NZ_CP016211_1_5961538_5960567 or NZ_CP016211_1_8035431_8036960 or NZ_CP016211_1_8438867_8440465 or NZ_CP016211_1_9373393_9375018

42. (3R)-3-Hydroxypalmitoyl-[acyl-carrier-protein]:NADP+ oxidoreductase (rxn05336_c0), EC 2.3.1.86
   NADP + R-3-hydroxypalmitoyl-acyl-carrierprotein- ⇌ H+ + NADPH + 3-oxohexadecanoyl-acp  (cytosol)
   Genes: NZ_CP016211_1_13304001_13305551 or NZ_CP016211_1_13551650_13550145 or NZ_CP016211_1_3178756_3177104 or NZ_CP016211_1_3427563_3426823 or NZ_CP016211_1_5282130_5280631 or NZ_CP016211_1_8035431_8036960 or NZ_CP016211_1_8438867_8440465 or NZ_CP016211_1_9373393_9375018

43. fatty-acyl-ACP hydrolase (rxn08434_c0), EC 3.1.2.14
   H2O + Myristoyl-ACP → H+ + ACP + Myristic acid  (cytosol)

44. Tetradecanoyl-[acyl-carrier protein]:malonyl-CoA C-acyltransferase(decarboxylating, oxoacyl- and enoyl-reducing and thioester-hydrolysing) (rxn05351_c0), EC 2.3.1.86, 2.3.1.85
   H+ + NADPH + (2E)-Tetradecenoyl-[acp] → NADP + Myristoyl-ACP  (cytosol)
   Genes: NZ_CP016211_1_13304001_13305551 or NZ_CP016211_1_13551650_13550145 or NZ_CP016211_1_3178756_3177104 or NZ_CP016211_1_5282130_5280631 or NZ_CP016211_1_8035431_8036960 or NZ_CP016211_1_8438867_8440465 or NZ_CP016211_1_9373393_9375018

45. (3R)-3-Hydroxybutanoyl-[acyl-carrier protein]:NADP+ oxidoreductase (rxn05339_c0), EC 2.3.1.86
   NADP + (R)-3-Hydroxybutanoyl-[acyl-carrier protein] ⇌ H+ + NADPH + Acetoacetyl-ACP  (cytosol)
   Genes: NZ_CP016211_1_13304001_13305551 or NZ_CP016211_1_13551650_13550145 or NZ_CP016211_1_3178756_3177104 or NZ_CP016211_1_3427563_3426823 or NZ_CP016211_1_5282130_5280631 or NZ_CP016211_1_8035431_8036960 or NZ_CP016211_1_8438867_8440465 or NZ_CP016211_1_9373393_9375018

46. Acyl-[acyl-carrier-protein]:malonyl-[acyl-carrier-protein] C-acyltransferase (decarboxylating) (rxn05347_c0), EC 2.3.1.86
   H+ + Malonyl-acyl-carrierprotein- + Acetyl-ACP → CO2 + Acetoacetyl-ACP + ACP  (cytosol)
   Genes: NZ_CP016211_1_13304001_13305551 or NZ_CP016211_1_13551650_13550145 or NZ_CP016211_1_13983376_13982402 or NZ_CP016211_1_3178756_3177104 or NZ_CP016211_1_3443720_3442746 or NZ_CP016211_1_5282130_5280631 or NZ_CP016211_1_5654920_5653655 or NZ_CP016211_1_5961538_5960567 or NZ_CP016211_1_8035431_8036960 or NZ_CP016211_1_8438867_8440465 or NZ_CP016211_1_9373393_9375018

47. Dodecanoyl-[acyl-carrier protein]: malonyl-CoA C-acyltransferase(decarboxylating, oxoacyl- and enoyl-reducing and thioester-hydrolysing) (rxn05355_c0), EC 2.3.1.86, 2.3.1.85
   H+ + NADPH + (2E)-Dodecenoyl-[acp] → NADP + Dodecanoyl-ACP  (cytosol)
   Genes: NZ_CP016211_1_13304001_13305551 or NZ_CP016211_1_13551650_13550145 or NZ_CP016211_1_3178756_3177104 or NZ_CP016211_1_5282130_5280631 or NZ_CP016211_1_8035431_8036960 or NZ_CP016211_1_8438867_8440465 or NZ_CP016211_1_9373393_9375018

48. acyl-[acyl-carrier-protein]:NAD+ oxidoreductase (rxn05994_c0), EC 1.3.1.9
   H+ + NADH + trans-2,3-Dehydroacyl-[acyl-carrier protein] → NAD + Acyl-[acyl-carrier protein]  (cytosol)

49. Acyl-[acyl-carrier protein]:NADP+ oxidoreductase (A-specific) (rxn05995_c0), EC 1.3.1.10, 1.3.1.104, 1.3.1.39
   H+ + NADPH + trans-2,3-Dehydroacyl-[acyl-carrier protein] → NADP + Acyl-[acyl-carrier protein]  (cytosol)

50. (3R)-3-Hydroxypalmitoyl-[acyl-carrier protein] hydro-lyase (rxn06698_c0), EC 4.2.1.59, 4.2.1.58, 4.2.1.60, 4.2.1.61
   R-3-hydroxypalmitoyl-acyl-carrierprotein- ⇌ H2O + 2-Hexadecenoyl-[acyl-carrier protein]  (cytosol)

51. rxn07579 (rxn07579_c0), EC 1.3.1.9
   H+ + NADH + (2E)-Octadecenoyl-[acp] → NAD + Stearoyl-[acyl-carrier protein]  (cytosol)

52. RXN-9548 (rxn34724_c0), EC 3.1.2.14
   H2O + Stearoyl-[acyl-carrier protein] → H+ + ACP + ocdca  (cytosol)

53. 3-oxoacyl-[acyl-carrier-protein] reductase (n-C12:1) (rxn07987_c0), EC 1.1.1.100
   H+ + NADPH + 3-oxo-cis-dodec-5-enoyl-[acyl-carrier protein] ⇌ NADP + (R)-3-hydroxy-cis-dodec-5-enoyl-[acyl-carrier protein]  (cytosol)
   Genes: NZ_CP016211_1_3427563_3426823

54. 3-hydroxyacyl-[acyl-carrier-protein] dehydratase (n-C12:1) (rxn07976_c0), EC 4.2.1.59, 4.2.1.58, 4.2.1.60, 4.2.1.61
   (R)-3-hydroxy-cis-dodec-5-enoyl-[acyl-carrier protein] → H2O + trans-3-cis-5-dodecenoyl-[acyl-carrier protein]  (cytosol)

55. enoyl-[acyl-carrier-protein] reductase (NADH) (n-C12:1) (rxn08386_c0), EC 1.3.1.9
   H+ + NADH + trans-3-cis-5-dodecenoyl-[acyl-carrier protein] ⇌ NAD + cis-dodec-5-enoyl-[acyl-carrier protein]  (cytosol)

56. enoyl-[acyl-carrier-protein] reductase (NADPH) (n-C12:1) (rxn08387_c0), EC 1.3.1.104, 1.3.1.10
   H+ + NADPH + trans-3-cis-5-dodecenoyl-[acyl-carrier protein] ⇌ NADP + cis-dodec-5-enoyl-[acyl-carrier protein]  (cytosol)

57. 3-oxoacyl-[acyl-carrier-protein] reductase (n-C14:1) (rxn07989_c0), EC 1.1.1.100
   H+ + NADPH + 3-oxo-cis-myristol-7-eoyl-[acyl-carrier protein] ⇌ NADP + (R)-3-hydroxy-cis-myristol-7-eoyl-[acyl-carrier protein]  (cytosol)
   Genes: NZ_CP016211_1_3427563_3426823

58. 3-hydroxyacyl-[acyl-carrier-protein] dehydratase (n-C14:1) (rxn07977_c0), EC 4.2.1.59, 4.2.1.58, 4.2.1.60, 4.2.1.61
   (R)-3-hydroxy-cis-myristol-7-eoyl-[acyl-carrier protein] → H2O + trans-3-cis-7-myristoleoyl-[acyl-carrier protein]  (cytosol)

59. enoyl-[acyl-carrier-protein] reductase (NADH) (n-C14:1) (rxn08390_c0), EC 1.3.1.9
   H+ + NADH + trans-3-cis-7-myristoleoyl-[acyl-carrier protein] ⇌ NAD + Tetradecenoyl-ACP  (cytosol)

60. enoyl-[acyl-carrier-protein] reductase (NADPH) (n-C14:1) (rxn08391_c0), EC 1.3.1.104, 1.3.1.10
   H+ + NADPH + trans-3-cis-7-myristoleoyl-[acyl-carrier protein] ⇌ NADP + Tetradecenoyl-ACP  (cytosol)

61. 3-oxoacyl-[acyl-carrier-protein] reductase (n-C16:1) (rxn07991_c0), EC 1.1.1.100
   H+ + NADPH + 3-oxo-cis-palm-9-eoyl-[acyl-carrier protein] ⇌ NADP + (R)-3-hydroxy-cis-palm-9-eoyl-[acyl-carrier protein]  (cytosol)
   Genes: NZ_CP016211_1_3427563_3426823

62. 3-hydroxyacyl-[acyl-carrier-protein] dehydratase (n-C16:1) (rxn07978_c0), EC 4.2.1.59, 4.2.1.58, 4.2.1.60, 4.2.1.61
   (R)-3-hydroxy-cis-palm-9-eoyl-[acyl-carrier protein] → H2O + trans-3-cis-9-palmitoleoyl-[acyl-carrier protein]  (cytosol)

63. enoyl-[acyl-carrier-protein] reductase (NADH) (n-C16:1) (rxn08394_c0), EC 1.3.1.9
   H+ + NADH + trans-3-cis-9-palmitoleoyl-[acyl-carrier protein] ⇌ NAD + Hexadecenoyl-ACP  (cytosol)

64. enoyl-[acyl-carrier-protein] reductase (NADPH) (n-C16:1) (rxn08395_c0), EC 1.3.1.104, 1.3.1.10
   H+ + NADPH + trans-3-cis-9-palmitoleoyl-[acyl-carrier protein] ⇌ NADP + Hexadecenoyl-ACP  (cytosol)

65. 3-oxoacyl-[acyl-carrier-protein] reductase (n-C18:0) (rxn07992_c0), EC 1.1.1.100
   H+ + NADPH + 3-Oxooctadecanoyl-[acyl-carrier protein] ⇌ NADP + R-3-Hydroxyoctadecanoyl-acyl-carrierprotein-  (cytosol)
   Genes: NZ_CP016211_1_3427563_3426823

66. 3-hydroxyacyl-[acyl-carrier-protein] dehydratase (n-C18:0) (rxn07979_c0), EC 4.2.1.59, 4.2.1.58, 4.2.1.60, 4.2.1.61
   R-3-Hydroxyoctadecanoyl-acyl-carrierprotein- → H2O + trans-octadec-2-enoyl-[acyl-carrier protein]  (cytosol)

67. 3-oxoacyl-[acyl-carrier-protein] reductase (n-C18:1) (rxn07993_c0), EC 1.1.1.100
   H+ + NADPH + 3-oxo-cis-vacc-11-enoyl-[acyl-carrier protein] ⇌ NADP + (R)-3-hydroxy-cis-vacc-11-enoyl-[acyl-carrier protein]  (cytosol)
   Genes: NZ_CP016211_1_3427563_3426823

68. 3-hydroxyacyl-[acyl-carrier-protein] dehydratase (n-C18:1) (rxn07980_c0), EC 4.2.1.59, 4.2.1.58, 4.2.1.60, 4.2.1.61
   (R)-3-hydroxy-cis-vacc-11-enoyl-[acyl-carrier protein] → H2O + trans-3-cis-11-vacceoyl-[acyl-carrier protein]  (cytosol)

69. enoyl-[acyl-carrier-protein] reductase (NADH) (n-C18:1) (rxn08398_c0), EC 1.3.1.9
   H+ + NADH + trans-3-cis-11-vacceoyl-[acyl-carrier protein] ⇌ NAD + Octadecenoyl-ACP  (cytosol)

70. enoyl-[acyl-carrier-protein] reductase (NADPH) (n-C18:1) (rxn08399_c0), EC 1.3.1.104, 1.3.1.10
   H+ + NADPH + trans-3-cis-11-vacceoyl-[acyl-carrier protein] ⇌ NADP + Octadecenoyl-ACP  (cytosol)

71. fatty-acyl-ACP hydrolase (rxn09456_c0), EC 3.1.2.14
   H2O + Octadecanoyl-ACP → H+ + ACP + ocdca  (cytosol)